MapMan bin: Protein homeostasis > proteolysis > cysteine-type peptidase activities > C26-class gamma-glutamyl peptidase
Species: Zea mays
Database: MapMan bin assignment (MapMan store resource 537)
Identifier: 19.4.1.5
Parent bin: Protein homeostasis > proteolysis > cysteine-type peptidase activities

Genes assigned to this bin (6):
LOC100284196 LOC100284640 LOC103647442 LOC103654868 Zm00001d030802 Zm00001d031085
